Purine and Pyrimidine Biosynthesis in Desnuesiella massiliensis mt10
Subsystem of EMBL GEMs Desnuesiella massiliensis mt10, a genome-scale metabolic model of Desnuesiella massiliensis mt10. It holds 22 reactions and 25 genes.
The model file names no subsystems; reactions are grouped by the subsystem or pathway that their identifiers have in BiGG, VMH, KEGG or MetaCyc, so a group may be only a fragment of its pathway.

reaction | equation | compartment | EC | gene rule | PMID
Adenylosuccinate synthase | L-Aspartate + GTP + IMP -> N6-(1,2-Dicarboxyethyl)-AMP + GDP + 2 H+ + Phosphate | cytosol | 6.3.4.4 | WP_055669916.1 | -
Adenylsuccinate lyase | N6-(1,2-Dicarboxyethyl)-AMP <-> AMP + Fumarate | cytosol | 4.3.2.2 | WP_055667793.1 | -
Adenylosuccinate lyase | (S)-2-[5-Amino-1-(5-phospho-D-ribosyl)imidazole-4-carboxamido]succinate <-> 5-Amino-1-(5-Phospho-D-ribosyl)imidazole-4-carboxamide + Fumarate | cytosol | 4.3.2.2 | WP_055667793.1 | -
Phosphoribosylaminoimidazolecarboxamide formyltransferase | 10-Formyltetrahydrofolate + 5-Amino-1-(5-Phospho-D-ribosyl)imidazole-4-carboxamide <-> 5-Formamido-1-(5-phospho-D-ribosyl)imidazole-4-carboxamide + 5,6,7,8-Tetrahydrofolate | cytosol | 2.1.2.3 | WP_055667480.1 | -
IMP cyclohydrolase | H2O + IMP <-> 5-Formamido-1-(5-phospho-D-ribosyl)imidazole-4-carboxamide | cytosol | 3.5.4.10 | WP_055667480.1 | -
Phosphoribosylglycinamide formyltransferase | 10-Formyltetrahydrofolate + N1-(5-Phospho-D-ribosyl)glycinamide <-> N2-Formyl-N1-(5-phospho-D-ribosyl)glycinamide + H+ + 5,6,7,8-Tetrahydrofolate | cytosol | 2.1.2.2 | WP_055667479.1 | -
Phosphoribosylformylglycinamidine synthase | ATP + N2-Formyl-N1-(5-phospho-D-ribosyl)glycinamide + L-Glutamine + H2O -> ADP + 2-(Formamido)-N1-(5-phospho-D-ribosyl)acetamidine + L-Glutamate + H+ + Phosphate | cytosol | 6.3.5.3 | WP_055667474.1 | -
Phosphoribosylaminoimidazole synthase | ATP + 2-(Formamido)-N1-(5-phospho-D-ribosyl)acetamidine -> ADP + 5-amino-1-(5-phospho-D-ribosyl)imidazole + 2 H+ + Phosphate | cytosol | 6.3.3.1 | WP_055667478.1 | -
Phosphoribosylaminoimidazole carboxylase | 5-amino-1-(5-phospho-D-ribosyl)imidazole + ATP + Bicarbonate -> 5-phosphoribosyl-5-carboxyaminoimidazole + ADP + H+ + Phosphate | cytosol | 6.3.4.18 | WP_055669349.1 | -
Phosphoribosylaminoimidazole carboxylase (mutase rxn) | 5-amino-1-(5-phospho-D-ribosyl)imidazole-4-carboxylate <-> 5-phosphoribosyl-5-carboxyaminoimidazole | cytosol | 5.4.99.18 | WP_055669349.1 | -
Aspartate carbamoyltransferase | L-Aspartate + Carbamoyl phosphate -> N-Carbamoyl-L-aspartate + H+ + Phosphate | cytosol | 2.1.3.2 | WP_055667397.1 and WP_055668386.1 | -
Dihydroorotase | (S)-Dihydroorotate + H2O <-> N-Carbamoyl-L-aspartate + H+ | cytosol | 3.5.2.3 | WP_055665289.1 or WP_055667398.1 | -
CTP synthase (glutamine) | ATP + L-Glutamine + H2O + UTP -> ADP + CTP + L-Glutamate + 2 H+ + Phosphate | cytosol | 6.3.4.2 | WP_055669376.1 | -
Dihydroorotic acid (menaquinone-8) | (S)-Dihydroorotate + Menaquinone 8 -> Menaquinol 8 + Orotate | cytosol | - | WP_055667400.1 and WP_055667401.1 | -
Orotate phosphoribosyltransferase | Orotidine 5'-phosphate + Diphosphate <-> Orotate + 5-Phospho-alpha-D-ribose 1-diphosphate | cytosol | 2.4.2.10 | WP_055667402.1 | -
Glutamine phosphoribosyldiphosphate amidotransferase | L-Glutamine + H2O + 5-Phospho-alpha-D-ribose 1-diphosphate -> L-Glutamate + Diphosphate + 5-Phospho-beta-D-ribosylamine | cytosol | 2.4.2.14 | WP_055667477.1 | -
Phosphoribosylglycinamide synthase | ATP + Glycine + 5-Phospho-beta-D-ribosylamine <-> ADP + N1-(5-Phospho-D-ribosyl)glycinamide + H+ + Phosphate | cytosol | 6.3.4.13 | WP_055667481.1 | -
IMP dehydrogenase | H2O + IMP + NAD+ -> H+ + NADH + Xanthosine 5'-phosphate | cytosol | 1.1.1.205 | WP_055666851.1 or WP_055667063.1 or WP_055667428.1 or WP_055669426.1 | -
GMP synthase | ATP + L-Glutamine + H2O + Xanthosine 5'-phosphate -> AMP + L-Glutamate + GMP + 2 H+ + Diphosphate | cytosol | 6.3.5.2 | WP_055667064.1 | -
Guanylate kinase  GMPdATP | DATP + GMP <-> DADP + GDP | cytosol | 2.7.4.8 | WP_055667875.1 | -
Orotidine-5'-phosphate decarboxylase | H+ + Orotidine 5'-phosphate -> CO2 + UMP | cytosol | 4.1.1.23 | WP_055667399.1 | -
Phosphoribosylaminoimidazolesuccinocarboxamide synthase | 5-amino-1-(5-phospho-D-ribosyl)imidazole-4-carboxylate + L-Aspartate + ATP -> (S)-2-[5-Amino-1-(5-phospho-D-ribosyl)imidazole-4-carboxamido]succinate + ADP + H+ + Phosphate | cytosol | 6.3.2.6 | WP_055667476.1 | -

Genes: WP_055667793.1, WP_055669916.1, WP_055667480.1, WP_055669349.1, WP_055667397.1, WP_055668386.1, WP_055669376.1, WP_055667400.1, WP_055667401.1, WP_055665289.1, WP_055667398.1, WP_055667479.1, WP_055667875.1, WP_055667477.1, WP_055667064.1, WP_055666851.1, WP_055667063.1, WP_055667428.1, WP_055669426.1, WP_055667399.1, WP_055667402.1, WP_055667481.1, WP_055667478.1, WP_055667476.1, WP_055667474.1